Lipoprotein biosynthesis (diacylglyceryl transfer) in Sulfurifustis variabilis

Class: Protein modification. Proteins placed by automatic annotation (unreviewed entries).

Member: phosphatidylglycerol--prolipoprotein diacylglyceryl transferase (EC 2.5.1.145). Genes: lgt (SVA_0148, A0A1B4UZY6)
  L-cysteinyl-[prolipoprotein] + a 1,2-diacyl-sn-glycero-3-phospho-(1'-sn-glycerol) = an S-1,2-diacyl-sn-glyceryl-L-cysteinyl-[prolipoprotein] + sn-glycerol 1-phosphate + H(+) [RHEA:56712]
